Organism: Neotabrizicola shimadae. Proteins placed by automatic annotation (unreviewed entries).

Sub-pathway: L-lysine from L-alpha-aminoadipate (fungal route)
Step 3 of 3: saccharopine dehydrogenase (NAD(+), L-lysine-forming) (EC 1.5.1.7). Genes: JO391_17545 (A0A8G0ZQB7)
  L-saccharopine + NAD(+) + H2O = L-lysine + 2-oxoglutarate + NADH + H(+) [RHEA:12440]

Pathway: L-lysine biosynthesis via AAA pathway (amino-acid biosynthesis) in Neotabrizicola shimadae.
